A KEGG organism pathway
Organism: Flavobacterium endoglycinae (Prokaryotes > Bacteria > Bacteroidota > Flavobacterium)
Derived from the reference map by orthology, which does not show that the pathway is active here.

## Reactions
  2-Oxo-3-hydroxy-4-phosphobutanoate <=> O-Phospho-4-hydroxy-L-threonine. O-Phospho-4-hydroxy-L-threonine + 2-Oxoglutarate <=> 2-Oxo-3-hydroxy-4-phosphobutanoate + L-Glutamate (R05085, EC 2.6.1.52). Catalysed by phosphoserine aminotransferase: serC (J0383_03055).
  3-Amino-2-oxopropyl phosphate => Pyridoxine phosphate. 3-Amino-2-oxopropyl phosphate + 1-Deoxy-D-xylulose 5-phosphate <=> Pyridoxine phosphate + Orthophosphate + 2 H2O (R05838, EC 2.6.99.2). Catalysed by pyridoxine 5-phosphate synthase: J0383_07105.
  Pyridoxine phosphate => Pyridoxal phosphate. Pyridoxine phosphate + Oxygen <=> Hydrogen peroxide + Pyridoxal phosphate (R00278, EC 1.4.3.5). Catalysed by pyridoxamine 5'-phosphate oxidase: pdxH (J0383_18645).
  O-Phospho-4-hydroxy-L-threonine => 4-Hydroxy-L-threonine. O-Phospho-4-hydroxy-L-threonine + H2O <=> 4-Hydroxy-L-threonine + Orthophosphate (R05086, EC 4.2.3.1). Catalysed by threonine synthase: thrC (J0383_02510).
  Pyridoxal phosphate => Pyridoxal. Pyridoxal phosphate + H2O <=> Pyridoxal + Orthophosphate (R00173, EC 3.1.3.74). Catalysed by sugar-phosphatase / pyridoxal phosphatase: J0383_22230.
  Pyridoxine <=> Pyridoxal. Pyridoxine + Oxygen <=> Pyridoxal + Hydrogen peroxide (R01711, EC 1.4.3.5). Catalysed by pyridoxamine 5'-phosphate oxidase: pdxH.
  Pyridoxine phosphate => Pyridoxine. Pyridoxine + Orthophosphate <=> Pyridoxine phosphate + H2O (R01911, EC 3.1.3.74). Catalysed by sugar-phosphatase / pyridoxal phosphatase: J0383_22230.
  Pyridoxamine phosphate => Pyridoxal phosphate. Pyridoxamine phosphate + H2O + Oxygen <=> Pyridoxal phosphate + Ammonia + Hydrogen peroxide (R00277, EC 1.4.3.5). Catalysed by pyridoxamine 5'-phosphate oxidase: pdxH.
  Pyridoxamine <=> Pyridoxal. Pyridoxamine + H2O + Oxygen <=> Pyridoxal + Ammonia + Hydrogen peroxide (R01710, EC 1.4.3.5). Catalysed by pyridoxamine 5'-phosphate oxidase: pdxH.

The pathway described above: Vitamin B6 metabolism - Flavobacterium endoglycinae
KEGG pathway fen00750
Class: Metabolism > Metabolism of cofactors and vitamins
